Protein lipoylation via endogenous pathway in Microbacterium rhizomatis

Class: Protein modification. Proteins placed by automatic annotation (unreviewed entries).

Sub-pathway: protein N(6)-(lipoyl)lysine from octanoyl-[acyl-carrier-protein]
Step 1 of 2: lipoyl(octanoyl) transferase (EC 2.3.1.181). Genes: lipB (F6B43_03835, A0A5J5J5S7)
  octanoyl-[ACP] + L-lysyl-[protein] = N(6)-octanoyl-L-lysyl-[protein] + holo-[ACP] + H(+) [RHEA:17665]
Step 2 of 2: lipoyl synthase (EC 2.8.1.8). Genes: lipA (F6B43_03840, A0A5J5J441)
  [[Fe-S] cluster scaffold protein carrying a second [4Fe-4S](2+) cluster] + N(6)-octanoyl-L-lysyl-[protein] + 2 oxidized [2Fe-2S]-[ferredoxin] + 2 S-adenosyl-L-methionine + 4 H(+) = [[Fe-S] cluster scaffold protein] + N(6)-[(R)-dihydrolipoyl]-L-lysyl-[protein] + 4 Fe(3+) + 2 hydrogen sulfide + 2 5'-deoxyadenosine + 2 L-methionine + 2 reduced [2Fe-2S]-[ferredoxin] [RHEA:16585]
